Organism: Corallococcus macrosporus DSM 14697. Proteins placed by automatic annotation (unreviewed entries).

Sub-pathway: D-glyceraldehyde 3-phosphate and glycerone phosphate from D-glucose
Step 2 of 4: glucose-6-phosphate isomerase (EC 5.3.1.9). Genes: pgi (MYMAC_006599, A0A250K5H1)
  alpha-D-glucose 6-phosphate = beta-D-fructose 6-phosphate [RHEA:11816]
Step 3 of 4: 6-phosphofructokinase (EC 2.7.1.11). Genes: pfkA (MYMAC_003927, A0A250JY85), pfkA (MYMAC_006107, A0A250K4B8)
  beta-D-fructose 6-phosphate + ATP = beta-D-fructose 1,6-bisphosphate + ADP + H(+) [RHEA:16109]

Sub-pathway: D-glyceraldehyde 3-phosphate from glycerone phosphate
Step 1 of 1: triose-phosphate isomerase (EC 5.3.1.1). Genes: tpiA (MYMAC_002781, A0A250JTI1)
  D-glyceraldehyde 3-phosphate = dihydroxyacetone phosphate [RHEA:18585]

Sub-pathway: pyruvate from D-glyceraldehyde 3-phosphate
Step 2 of 5: phosphoglycerate kinase (EC 2.7.2.3). Genes: pgk (MYMAC_002780, A0A250JTZ7)
  (2R)-3-phosphoglycerate + ATP = (2R)-3-phospho-glyceroyl phosphate + ADP [RHEA:14801]
Step 3 of 5: phosphoglycerate mutase (2,3-diphosphoglycerate-dependent) (EC 5.4.2.11); phosphoglycerate mutase (2,3-diphosphoglycerate-independent) (EC 5.4.2.12). Genes: gpmI (MYMAC_001242, A0A250JQ80), gpmA (MYMAC_005330, A0A250K2U0)
  (2R)-2-phosphoglycerate = (2R)-3-phosphoglycerate [RHEA:15901]
Step 4 of 5: phosphopyruvate hydratase (EC 4.2.1.11). Genes: eno (MYMAC_004368, A0A250JYG7)
  (2R)-2-phosphoglycerate = phosphoenolpyruvate + H2O [RHEA:10164]
Step 5 of 5: pyruvate kinase (EC 2.7.1.40). Genes: MYMAC_003456 (A0A250JWF4), MYMAC_006033 (A0A250K3Q5)
  pyruvate + ATP = phosphoenolpyruvate + ADP + H(+) [RHEA:18157]

Pathway: glycolysis (carbohydrate degradation) in Corallococcus macrosporus DSM 14697.
